Pathway: Riboflavin metabolism - Pandoraea commovens
KEGG pathway pcom00740
Organism: Pandoraea commovens (Prokaryotes > Bacteria > Betaproteobacteria > Pandoraea)
Derived from the reference map by orthology, which does not show that the pathway is active here.
Class: Metabolism > Metabolism of cofactors and vitamins

[Riboflavin biosynthesis, plants and bacteria, GTP => riboflavin/FMN/FAD (module M00125, partly present)]
(1) GTP => 2,5-Diamino-6-(5-phospho-D-ribosylamino)pyrimidin-4(3H)-one. GTP + 4 H2O <=> Formate + 2,5-Diamino-6-(5-phospho-D-ribosylamino)pyrimidin-4(3H)-one + 2 Orthophosphate (R00425, EC 3.5.4.25). Catalysed by GTP cyclohydrolase II: ribA (NTU39_09160); 3,4-dihydroxy 2-butanone 4-phosphate synthase / GTP cyclohydrolase II: ribBA (NTU39_06660).
(2) 2,5-Diamino-6-(5-phospho-D-ribosylamino)pyrimidin-4(3H)-one => 5-Amino-6-(5'-phosphoribosylamino)uracil. 2,5-Diamino-6-(5-phospho-D-ribosylamino)pyrimidin-4(3H)-one + H2O <=> 5-Amino-6-(5'-phosphoribosylamino)uracil + Ammonia (R03459, EC 3.5.4.26). Catalysed by diaminohydroxyphosphoribosylaminopyrimidine deaminase / 5-amino-6-(5-phosphoribosylamino)uracil reductase: ribD (NTU39_06720).
(3) 5-Amino-6-(5'-phosphoribosylamino)uracil => 5-Amino-6-(5'-phospho-D-ribitylamino)uracil. 5-Amino-6-(5'-phospho-D-ribitylamino)uracil + NADP+ <=> 5-Amino-6-(5'-phosphoribosylamino)uracil + NADPH + H+ (R03458, EC 1.1.1.193). Catalysed by diaminohydroxyphosphoribosylaminopyrimidine deaminase / 5-amino-6-(5-phosphoribosylamino)uracil reductase: ribD.
(4) 5-Amino-6-(5'-phospho-D-ribitylamino)uracil => 5-Amino-6-(1-D-ribitylamino)uracil. Reaction R07280. No gene is listed for this step.
(5) New starting compound: D-Ribulose 5-phosphate => L-3,4-Dihydroxybutan-2-one 4-phosphate. D-Ribulose 5-phosphate <=> L-3,4-Dihydroxybutan-2-one 4-phosphate + Formate (R07281, EC 4.1.99.12). Catalysed by 3,4-dihydroxy 2-butanone 4-phosphate synthase: ribB (NTU39_18545); 3,4-dihydroxy 2-butanone 4-phosphate synthase / GTP cyclohydrolase II: ribBA.
(6) 5-Amino-6-(1-D-ribitylamino)uracil + L-3,4-Dihydroxybutan-2-one 4-phosphate => 6,7-Dimethyl-8-(D-ribityl)lumazine. 5-Amino-6-(1-D-ribitylamino)uracil + L-3,4-Dihydroxybutan-2-one 4-phosphate <=> 6,7-Dimethyl-8-(D-ribityl)lumazine + 2 H2O + Orthophosphate (R04457, EC 2.5.1.78). Catalysed by 6,7-dimethyl-8-ribityllumazine synthase: ribH (NTU39_06655), NTU39_07960.
(7) 6,7-Dimethyl-8-(D-ribityl)lumazine => Riboflavin. 2 6,7-Dimethyl-8-(D-ribityl)lumazine <=> Riboflavin + 5-Amino-6-(1-D-ribitylamino)uracil (R00066, EC 2.5.1.9). Catalysed by riboflavin synthase: NTU39_11435.
(8) Riboflavin => FMN. ATP + Riboflavin <=> ADP + FMN (R00549, EC 2.7.1.26). Catalysed by riboflavin kinase / FMN adenylyltransferase: NTU39_21035.
(9) FMN => FAD. ATP + FMN <=> Diphosphate + FAD (R00161, EC 2.7.7.2). Catalysed by riboflavin kinase / FMN adenylyltransferase: NTU39_21035.

[Further reactions]
  FMN => Riboflavin. FMN + H2O <=> Riboflavin + Orthophosphate (R00548, EC 3.1.3.2). Catalysed by 4-phytase / acid phosphatase: NTU39_04140.
  FMN => Reduced FMN. Reduced FMN + NAD+ <=> FMN + NADH + H+ (R05705, EC 1.5.1.36). Catalysed by flavin-dependent trigonelline monooxygenase, reductase component: NTU39_19945; 4-hydroxyphenylacetate 3-hydroxylase, reductase component: NTU39_13760.
  Dimethylallyl phosphate + Reduced FMN => Prenylated FMNH2. Dimethylallyl phosphate + Reduced FMN <=> Prenylated FMNH2 + Orthophosphate (R11225, EC 2.5.1.129). Catalysed by flavin prenyltransferase: NTU39_24310.
  FMN => Reduced FMN. Reduced FMN + NADP+ <=> FMN + NADPH + H+ (R05706, EC 1.5.1.38). Catalysed by FMN reductase: ssuE (NTU39_10680).
  Riboflavin => Reduced riboflavin. Reduced riboflavin + NAD+ <=> Riboflavin + NADH + H+ (R09750, EC 1.5.1.36). Catalysed by 4-hydroxyphenylacetate 3-hydroxylase, reductase component: NTU39_13760.
  FAD => FADH2. FADH2 + NAD+ <=> FAD + NADH + H+ (R09748, EC 1.5.1.36). Catalysed by flavin-dependent trigonelline monooxygenase, reductase component: NTU39_19945; 4-hydroxyphenylacetate 3-hydroxylase, reductase component: NTU39_13760.
  Dimethylallyl diphosphate => Dimethylallyl phosphate. Dimethylallyl diphosphate + H2O <=> Dimethylallyl phosphate + Orthophosphate (R12896, EC 3.6.1.-). Catalysed by ADP-ribose diphosphatase: NTU39_10355.
